Organism: Amycolatopsis australiensis. Proteins placed by automatic annotation (unreviewed entries).

Sub-pathway: dimethylallyl diphosphate from (2E)-4-hydroxy-3-methylbutenyl diphosphate
Step 1 of 1: 4-hydroxy-3-methylbut-2-enyl diphosphate reductase (EC 1.17.7.4). Genes: ispH (SAMN04489730_2504, A0A1K1R045)
  isopentenyl diphosphate + 2 oxidized [2Fe-2S]-[ferredoxin] + H2O = (2E)-4-hydroxy-3-methylbut-2-enyl diphosphate + 2 reduced [2Fe-2S]-[ferredoxin] + 2 H(+) [RHEA:24488]
  dimethylallyl diphosphate + 2 oxidized [2Fe-2S]-[ferredoxin] + H2O = (2E)-4-hydroxy-3-methylbut-2-enyl diphosphate + 2 reduced [2Fe-2S]-[ferredoxin] + 2 H(+) [RHEA:24825]

Sub-pathway: dimethylallyl diphosphate from isopentenyl diphosphate
Step 1 of 1: isopentenyl-diphosphate Delta-isomerase (EC 5.3.3.2). Genes: idi (SAMN04489730_1590, A0A1K1QBX1)
  isopentenyl diphosphate = dimethylallyl diphosphate [RHEA:23284]

Pathway: dimethylallyl diphosphate biosynthesis (isoprenoid biosynthesis) in Amycolatopsis australiensis.
